Sterol O-acyltransferase 1 (Sterol O-acyltransferase 2, Soat2, UniProt O88908)

Organism: Mus musculus
EC: 2.3.1.26

Function:
Plays a role in lipoprotein assembly and dietary cholesterol absorption. In addition to its acyltransferase activity, it may act as a ligase. May provide cholesteryl esters for lipoprotein secretion from hepatocytes and intestinal mucosa.

Reactions catalysed:
Cholesterol + Fatty acid => Cholesterol Ester + Water